# Protein homeostasis > protein quality control > plastidial Hsp70 chaperone system

Organism: Carpinus fangiana
Source: MapMan bin assignment (PLAZA 5.0)

Protein homeostasis > protein quality control > plastidial Hsp70 chaperone system > chaperone (cpHsc70) (1):
- Cfa013574

Protein homeostasis > protein quality control > plastidial Hsp70 chaperone system > co-chaperone (Hsp40) (2):
Cfa001954, Cfa020628

Protein homeostasis > protein quality control > plastidial Hsp70 chaperone system > nucleotide exchange factor (CGE) (1):
Cfa015950

Identifier: 19.1.4
Parent bin: Protein homeostasis > protein quality control
Child terms with annotated genes: Protein homeostasis > protein quality control > plastidial Hsp70 chaperone system > chaperone (cpHsc70) (1); Protein homeostasis > protein quality control > plastidial Hsp70 chaperone system > co-chaperone (Hsp40) (2); Protein homeostasis > protein quality control > plastidial Hsp70 chaperone system > nucleotide exchange factor (CGE) (1)
